Arginine and proline metabolism in Parolsenella catena
Subsystem of 2003188.3 (emmamglass/ProbioticsAndWomensHealth), a genome-scale metabolic model of Parolsenella catena. It holds 24 reactions and 19 genes.
The model file names no subsystems; reactions are grouped by the subsystem or pathway that their identifiers have in BiGG, VMH, KEGG or MetaCyc, so a group may be only a fragment of its pathway.
The model names genes by KEGG entries, such as vei:Veis_0353. These are probably homologs, not this organism's own genes.

reaction | equation | compartment | EC | gene rule | PMID
rxn38142_c: 4-Guanidinobutanamide amidohydrolase | 4-Guanidinobutanamide + H2O -> 4-Guanidinobutanoate + NH3 | cytosol | 3.5.1.4 | vei:Veis_0353 or lagg:B0E33_10030 | -
rxn33132_c: 4-Aminobutyraldehyde:NAD+ oxidoreductase | 4-Aminobutanal + H2O + NADP <-> GABA + NADPH + 2 H+ | cytosol | 1.2.1.3 | pcat:Pcatena_13950 | -
rxn30209_c: 1-pyrroline dehydrogenase | H2O + NAD + 4-Aminobutanal <-> NADH + 2 H+ + GABA | cytosol | 1.2.1.-, 1.2.1.19, 1.2.1.3 | pcat:Pcatena_13950 | -
rxn38909_c: 1-pyrroline-5-carboxylate reductase | L-Proline + NADP <-> 1-Pyrroline-5-carboxylate + NADPH + 2 H+ | cytosol | 1.5.1.2 | pcat:Pcatena_06490 | -
rxn38910_c: 1-pyrroline-5-carboxylate reductase | NAD + L-Proline <-> NADH + 2 H+ + 1-Pyrroline-5-carboxylate | cytosol | 1.5.1.2 | pcat:Pcatena_06490 | -
rxn30397_c: HPROa | trans-4-Hydroxy-L-proline + NAD <-> 3-Hydroxy-L-1-pyrroline-5-carboxylate + NADH + 2 H+ | cytosol | 1.5.1.2 | pcat:Pcatena_06490 | -
rxn30398_c: L-hydroxyproline dehydrogenase (NADP) | NADP + trans-4-Hydroxy-L-proline <-> NADPH + 2 H+ + 3-Hydroxy-L-1-pyrroline-5-carboxylate | cytosol | 1.5.1.2 | pcat:Pcatena_06490 | -
rxn32253_c: L-erythro-4-Hydroxyglutamate:2-oxoglutarate aminotransferase | (2S,4R)-2-amino-4-hydroxypentanedioate + 2-Oxoglutarate <-> (2R)-2-hydroxy-4-oxopentanedioate + L-Glutamate | cytosol | 2.6.1.1, 2.6.1.23 | pcat:Pcatena_15420 | -
rxn38121_c: 2-N-acetyl-L-ornithine:L-glutamate N-acetyltransferase | N-Acetylornithine + L-Glutamate <-> Ornithine + N-Acetyl-L-glutamate | cytosol | 2.3.1.35 | pcat:Pcatena_02340 | -
rxn31977_c: Ornithine Decarboxylase | Ornithine + H+ -> Putrescine + CO2 | cytosol | 4.1.1.17 | nsh:GXM_10276 | -
rxn28051_c: Carbamoyl-phosphate:L-ornithine carbamoyltransferase | Ornithine + Carbamoylphosphate -> Citrulline + Phosphate + H+ | cytosol | 2.1.3.3 | pcat:Pcatena_05520 | -
rxn28377_c: N-acetyl-L-citrulline amidohydrolase | H2O + N-Acetyl-L-citrulline <-> Acetate + Citrulline | cytosol | 3.5.1.16 | pgd:Gal_02708 | -
rxn30596_c: 2-N-acetyl-L-ornithine amidohydrolase | H2O + N-Acetylornithine <-> Acetate + Ornithine | cytosol | 3.5.1.14, 3.5.1.16 | pgd:Gal_02708 | -
rxn30332_c: ACETYLGLUTKIN-RXN | N-Acetyl-L-glutamate + ATP <-> ADP + n-acetylglutamyl-phosphate | cytosol | 2.7.2.8 | pcat:Pcatena_02350 | -
rxn30339_c: N-Acetyl-G-Glutamyl-Phosphate Reductase, Irreversible, Mitochondrial | n-acetylglutamyl-phosphate + NADPH + H+ <-> 2-Acetamido-5-oxopentanoate + NADP + Phosphate | cytosol | 1.2.1.38 | pcat:Pcatena_02330 | -
rxn30089_c: 2-N-acetyl-L-ornithine:2-oxoglutarate 5-aminotransferase | 2-Oxoglutarate + N-Acetylornithine <-> L-Glutamate + 2-Acetamido-5-oxopentanoate | cytosol | 2.6.1.11 | pcat:Pcatena_02360 | -
rxn33610_c: Amino-Acid N-Acetyltransferase | Acetyl-CoA + L-Glutamate -> CoA + H+ + N-Acetyl-L-glutamate | cytosol | 2.3.1.1 | pcat:Pcatena_02340 or cfi:Celf_2750 | -
rxn38123_c: ATP-L-glutamate 5-phosphotransferase | ATP + L-Glutamate <-> ADP + L-Glutamyl 5-phosphate | cytosol | 2.7.2.11 | pcat:Pcatena_08510 | -
rxn34567_c: Glutamate-5-Semialdehyde Dehydrogenase, Glyoxysome | L-Glutamyl 5-phosphate + NADPH + H+ -> L-Glutamate5-semialdehyde + NADP + Phosphate | cytosol | 1.2.1.41 | pcat:Pcatena_08500 | -
rxn31997_c: N-Acetylputrescine:oxygen | N-Acetylputrescine + H2O + O2 -> NH3 + H2O2 + N4-Acetylaminobutanal | cytosol | 1.4.3.4 | sme:SM_b21110 | -
rxn33696_c: N4-Acetylaminobutanal:NAD+ oxidoreductase | N4-Acetylaminobutanal + H2O + NAD <-> 4-Acetamidobutanoate + NADH + 2 H+ | cytosol | 1.2.1.3 | pcat:Pcatena_13950 | -
rxn00933_c: Proline Racemase | L-Proline -> D-Proline | cytosol | 5.1.1.4 | hdi:HDIA_0807 | -
rxn05012_c: carbamoyl-phosphate:N2-acetyl-L-ornithine carbamoyltransferase | Carbamoylphosphate + N-Acetylornithine -> N-Acetyl-L-citrulline + Phosphate + H+ | cytosol | 2.1.3.9 | bpj:B2904_orf2101 | -
rxn33448_c: ARGININE-DEIMINASE-RXN | H2O + L-Arginine -> NH3 + Citrulline | cytosol | 3.5.3.6 | pcat:Pcatena_05510 | -